Organism: Meloidogyne hapla. Proteins placed by automatic annotation (unreviewed entries).

Other members. Genes: A0A1I8BIS0

Pathway: sulfate assimilation (sulfur metabolism) in Meloidogyne hapla.
